MapMan bin: RNA processing > RNA modification > histidine-tRNA maturation > histidine-tRNA guanylyltransferase (ICA)
Species: Oryza sativa ssp. indica
Database: MapMan bin assignment (PLAZA 5.0)
Identifier: 16.5.10.1
Parent bin: RNA processing > RNA modification > histidine-tRNA maturation

Genes assigned to this bin (1):
- OsR498G0511248100.01
